Tp57577_TGAC_v2_gene11119 targets
Trifolium pratense, PlantRegMap

Method: promoter motif matches that lie in conserved elements or pass the FunTFBS conservation filter

Targets with a functional binding site (FunTFBS) (52):
Tp57577_TGAC_v2_gene11533, Tp57577_TGAC_v2_gene11728, Tp57577_TGAC_v2_gene11774, Tp57577_TGAC_v2_gene12101, Tp57577_TGAC_v2_gene12316, Tp57577_TGAC_v2_gene12700, Tp57577_TGAC_v2_gene14138, Tp57577_TGAC_v2_gene14550, Tp57577_TGAC_v2_gene14872, Tp57577_TGAC_v2_gene15345, Tp57577_TGAC_v2_gene16477, Tp57577_TGAC_v2_gene16684, Tp57577_TGAC_v2_gene1794, Tp57577_TGAC_v2_gene19644, Tp57577_TGAC_v2_gene21246, Tp57577_TGAC_v2_gene21702, Tp57577_TGAC_v2_gene21829, Tp57577_TGAC_v2_gene23024, Tp57577_TGAC_v2_gene24047, Tp57577_TGAC_v2_gene24217, Tp57577_TGAC_v2_gene2462, Tp57577_TGAC_v2_gene26328, Tp57577_TGAC_v2_gene27829, Tp57577_TGAC_v2_gene28407, Tp57577_TGAC_v2_gene29089,
Tp57577_TGAC_v2_gene2947, Tp57577_TGAC_v2_gene30252, Tp57577_TGAC_v2_gene31006, Tp57577_TGAC_v2_gene31021, Tp57577_TGAC_v2_gene31275, Tp57577_TGAC_v2_gene31475, Tp57577_TGAC_v2_gene31517, Tp57577_TGAC_v2_gene33166, Tp57577_TGAC_v2_gene33224, Tp57577_TGAC_v2_gene33715, Tp57577_TGAC_v2_gene33875, Tp57577_TGAC_v2_gene34075, Tp57577_TGAC_v2_gene34258, Tp57577_TGAC_v2_gene34320, Tp57577_TGAC_v2_gene34370, Tp57577_TGAC_v2_gene36675, Tp57577_TGAC_v2_gene37810, Tp57577_TGAC_v2_gene37873, Tp57577_TGAC_v2_gene38041, Tp57577_TGAC_v2_gene38317, Tp57577_TGAC_v2_gene38962, Tp57577_TGAC_v2_gene40100, Tp57577_TGAC_v2_gene5693, Tp57577_TGAC_v2_gene5802, Tp57577_TGAC_v2_gene8592,
Tp57577_TGAC_v2_gene8778, Tp57577_TGAC_v2_gene9010

Targets with a motif in a conserved element (423):
Tp57577_TGAC_v2_gene10030, Tp57577_TGAC_v2_gene10092, Tp57577_TGAC_v2_gene10094, Tp57577_TGAC_v2_gene10260, Tp57577_TGAC_v2_gene10296, Tp57577_TGAC_v2_gene1031, Tp57577_TGAC_v2_gene10389, Tp57577_TGAC_v2_gene10394, Tp57577_TGAC_v2_gene10503, Tp57577_TGAC_v2_gene1060, Tp57577_TGAC_v2_gene10633, Tp57577_TGAC_v2_gene10656, Tp57577_TGAC_v2_gene10685, Tp57577_TGAC_v2_gene10703, Tp57577_TGAC_v2_gene10740, Tp57577_TGAC_v2_gene1093, Tp57577_TGAC_v2_gene11206, Tp57577_TGAC_v2_gene11229, Tp57577_TGAC_v2_gene1136, Tp57577_TGAC_v2_gene11434, Tp57577_TGAC_v2_gene11599, Tp57577_TGAC_v2_gene11601, Tp57577_TGAC_v2_gene11655, Tp57577_TGAC_v2_gene11744, Tp57577_TGAC_v2_gene11967,
Tp57577_TGAC_v2_gene11976, Tp57577_TGAC_v2_gene1204, Tp57577_TGAC_v2_gene12189, Tp57577_TGAC_v2_gene12300, Tp57577_TGAC_v2_gene12349, Tp57577_TGAC_v2_gene12378, Tp57577_TGAC_v2_gene12393, Tp57577_TGAC_v2_gene12477, Tp57577_TGAC_v2_gene12515, Tp57577_TGAC_v2_gene12589, Tp57577_TGAC_v2_gene12664, Tp57577_TGAC_v2_gene12669, Tp57577_TGAC_v2_gene12672, Tp57577_TGAC_v2_gene12738, Tp57577_TGAC_v2_gene1275, Tp57577_TGAC_v2_gene12755, Tp57577_TGAC_v2_gene12798, Tp57577_TGAC_v2_gene12810, Tp57577_TGAC_v2_gene12969, Tp57577_TGAC_v2_gene1299, Tp57577_TGAC_v2_gene13089, Tp57577_TGAC_v2_gene13219, Tp57577_TGAC_v2_gene13294, Tp57577_TGAC_v2_gene13403, Tp57577_TGAC_v2_gene13449,
Tp57577_TGAC_v2_gene13502, Tp57577_TGAC_v2_gene13602, Tp57577_TGAC_v2_gene13726, Tp57577_TGAC_v2_gene13735, Tp57577_TGAC_v2_gene13764, Tp57577_TGAC_v2_gene13840, Tp57577_TGAC_v2_gene13871, Tp57577_TGAC_v2_gene1392, Tp57577_TGAC_v2_gene13999, Tp57577_TGAC_v2_gene14127, Tp57577_TGAC_v2_gene14140, Tp57577_TGAC_v2_gene14167, Tp57577_TGAC_v2_gene14188, Tp57577_TGAC_v2_gene14210, Tp57577_TGAC_v2_gene14236, Tp57577_TGAC_v2_gene14269, Tp57577_TGAC_v2_gene14297, Tp57577_TGAC_v2_gene1438, Tp57577_TGAC_v2_gene14503, Tp57577_TGAC_v2_gene14619, Tp57577_TGAC_v2_gene14727, Tp57577_TGAC_v2_gene14749, Tp57577_TGAC_v2_gene14968, Tp57577_TGAC_v2_gene15124, Tp57577_TGAC_v2_gene15274,
Tp57577_TGAC_v2_gene15289, Tp57577_TGAC_v2_gene15573, Tp57577_TGAC_v2_gene15817, Tp57577_TGAC_v2_gene15861, Tp57577_TGAC_v2_gene15871, Tp57577_TGAC_v2_gene15950, Tp57577_TGAC_v2_gene15975, Tp57577_TGAC_v2_gene16099, Tp57577_TGAC_v2_gene16259, Tp57577_TGAC_v2_gene16294, Tp57577_TGAC_v2_gene16519, Tp57577_TGAC_v2_gene16579, Tp57577_TGAC_v2_gene1658, Tp57577_TGAC_v2_gene16592, Tp57577_TGAC_v2_gene16743, Tp57577_TGAC_v2_gene16811, Tp57577_TGAC_v2_gene16837, Tp57577_TGAC_v2_gene16882, Tp57577_TGAC_v2_gene17033, Tp57577_TGAC_v2_gene17097, Tp57577_TGAC_v2_gene17150, Tp57577_TGAC_v2_gene17228, Tp57577_TGAC_v2_gene17232, Tp57577_TGAC_v2_gene17455, Tp57577_TGAC_v2_gene17458,
Tp57577_TGAC_v2_gene17534, Tp57577_TGAC_v2_gene17668, Tp57577_TGAC_v2_gene17675, Tp57577_TGAC_v2_gene1780, Tp57577_TGAC_v2_gene18030, Tp57577_TGAC_v2_gene18044, Tp57577_TGAC_v2_gene18246, Tp57577_TGAC_v2_gene18551, Tp57577_TGAC_v2_gene18560, Tp57577_TGAC_v2_gene18731, Tp57577_TGAC_v2_gene18855, Tp57577_TGAC_v2_gene18868, Tp57577_TGAC_v2_gene18963, Tp57577_TGAC_v2_gene1910, Tp57577_TGAC_v2_gene19190, Tp57577_TGAC_v2_gene19209, Tp57577_TGAC_v2_gene19242, Tp57577_TGAC_v2_gene19383, Tp57577_TGAC_v2_gene1941, Tp57577_TGAC_v2_gene19432, Tp57577_TGAC_v2_gene19452, Tp57577_TGAC_v2_gene19494, Tp57577_TGAC_v2_gene19497, Tp57577_TGAC_v2_gene19543, Tp57577_TGAC_v2_gene1967,
Tp57577_TGAC_v2_gene19888, Tp57577_TGAC_v2_gene2000, Tp57577_TGAC_v2_gene20024, Tp57577_TGAC_v2_gene2007, Tp57577_TGAC_v2_gene20082, Tp57577_TGAC_v2_gene20086, Tp57577_TGAC_v2_gene20126, Tp57577_TGAC_v2_gene20215, Tp57577_TGAC_v2_gene20238, Tp57577_TGAC_v2_gene20258, Tp57577_TGAC_v2_gene2033, Tp57577_TGAC_v2_gene20421, Tp57577_TGAC_v2_gene2099, Tp57577_TGAC_v2_gene21024, Tp57577_TGAC_v2_gene21096, Tp57577_TGAC_v2_gene21126, Tp57577_TGAC_v2_gene21136, Tp57577_TGAC_v2_gene21142, Tp57577_TGAC_v2_gene21330, Tp57577_TGAC_v2_gene21352, Tp57577_TGAC_v2_gene21449, Tp57577_TGAC_v2_gene21686, Tp57577_TGAC_v2_gene21751, Tp57577_TGAC_v2_gene22776, Tp57577_TGAC_v2_gene22802,
Tp57577_TGAC_v2_gene2297, Tp57577_TGAC_v2_gene23084, Tp57577_TGAC_v2_gene23147, Tp57577_TGAC_v2_gene23312, Tp57577_TGAC_v2_gene23334, Tp57577_TGAC_v2_gene2337, Tp57577_TGAC_v2_gene23444, Tp57577_TGAC_v2_gene23528, Tp57577_TGAC_v2_gene23545, Tp57577_TGAC_v2_gene23555, Tp57577_TGAC_v2_gene23570, Tp57577_TGAC_v2_gene23673, Tp57577_TGAC_v2_gene23680, Tp57577_TGAC_v2_gene23681, Tp57577_TGAC_v2_gene23740, Tp57577_TGAC_v2_gene23744, Tp57577_TGAC_v2_gene23748, Tp57577_TGAC_v2_gene23776, Tp57577_TGAC_v2_gene23855, Tp57577_TGAC_v2_gene23881, Tp57577_TGAC_v2_gene23892, Tp57577_TGAC_v2_gene2429, Tp57577_TGAC_v2_gene24308, Tp57577_TGAC_v2_gene24413, Tp57577_TGAC_v2_gene24464,
Tp57577_TGAC_v2_gene24489, Tp57577_TGAC_v2_gene2452, Tp57577_TGAC_v2_gene24525, Tp57577_TGAC_v2_gene24535, Tp57577_TGAC_v2_gene24766, Tp57577_TGAC_v2_gene24864, Tp57577_TGAC_v2_gene24890, Tp57577_TGAC_v2_gene24944, Tp57577_TGAC_v2_gene24952, Tp57577_TGAC_v2_gene25051, Tp57577_TGAC_v2_gene25125, Tp57577_TGAC_v2_gene25222, Tp57577_TGAC_v2_gene25323, Tp57577_TGAC_v2_gene25350, Tp57577_TGAC_v2_gene25357, Tp57577_TGAC_v2_gene25405, Tp57577_TGAC_v2_gene25414, Tp57577_TGAC_v2_gene25615, Tp57577_TGAC_v2_gene25690, Tp57577_TGAC_v2_gene2574, Tp57577_TGAC_v2_gene2594, Tp57577_TGAC_v2_gene26001, Tp57577_TGAC_v2_gene26028, Tp57577_TGAC_v2_gene2613, Tp57577_TGAC_v2_gene26335,
Tp57577_TGAC_v2_gene26363, Tp57577_TGAC_v2_gene26400, Tp57577_TGAC_v2_gene26455, Tp57577_TGAC_v2_gene26553, Tp57577_TGAC_v2_gene26754, Tp57577_TGAC_v2_gene26807, Tp57577_TGAC_v2_gene26814, Tp57577_TGAC_v2_gene26849, Tp57577_TGAC_v2_gene26953, Tp57577_TGAC_v2_gene27232, Tp57577_TGAC_v2_gene27396, Tp57577_TGAC_v2_gene2784, Tp57577_TGAC_v2_gene27945, Tp57577_TGAC_v2_gene28125, Tp57577_TGAC_v2_gene28180, Tp57577_TGAC_v2_gene28210, Tp57577_TGAC_v2_gene28452, Tp57577_TGAC_v2_gene28534, Tp57577_TGAC_v2_gene28611, Tp57577_TGAC_v2_gene28690, Tp57577_TGAC_v2_gene28827, Tp57577_TGAC_v2_gene2889, Tp57577_TGAC_v2_gene28917, Tp57577_TGAC_v2_gene28923, Tp57577_TGAC_v2_gene28995,
Tp57577_TGAC_v2_gene29191, Tp57577_TGAC_v2_gene2927, Tp57577_TGAC_v2_gene29326, Tp57577_TGAC_v2_gene29378, Tp57577_TGAC_v2_gene29643, Tp57577_TGAC_v2_gene29696, Tp57577_TGAC_v2_gene29742, Tp57577_TGAC_v2_gene29744, Tp57577_TGAC_v2_gene29782, Tp57577_TGAC_v2_gene29870, Tp57577_TGAC_v2_gene2997, Tp57577_TGAC_v2_gene30048, Tp57577_TGAC_v2_gene30097, Tp57577_TGAC_v2_gene30198, Tp57577_TGAC_v2_gene30286, Tp57577_TGAC_v2_gene30292, Tp57577_TGAC_v2_gene30510, Tp57577_TGAC_v2_gene30602, Tp57577_TGAC_v2_gene30709, Tp57577_TGAC_v2_gene30747, Tp57577_TGAC_v2_gene30871, Tp57577_TGAC_v2_gene31079, Tp57577_TGAC_v2_gene31295, Tp57577_TGAC_v2_gene31296, Tp57577_TGAC_v2_gene31432,
Tp57577_TGAC_v2_gene31540, Tp57577_TGAC_v2_gene3158, Tp57577_TGAC_v2_gene31692, Tp57577_TGAC_v2_gene31721, Tp57577_TGAC_v2_gene31788, Tp57577_TGAC_v2_gene31879, Tp57577_TGAC_v2_gene3224, Tp57577_TGAC_v2_gene32240, Tp57577_TGAC_v2_gene32360, Tp57577_TGAC_v2_gene32361, Tp57577_TGAC_v2_gene3237, Tp57577_TGAC_v2_gene32465, Tp57577_TGAC_v2_gene32568, Tp57577_TGAC_v2_gene32824, Tp57577_TGAC_v2_gene32852, Tp57577_TGAC_v2_gene32873, Tp57577_TGAC_v2_gene32896, Tp57577_TGAC_v2_gene32901, Tp57577_TGAC_v2_gene33175, Tp57577_TGAC_v2_gene33194, Tp57577_TGAC_v2_gene3321, Tp57577_TGAC_v2_gene33315, Tp57577_TGAC_v2_gene33386, Tp57577_TGAC_v2_gene33405, Tp57577_TGAC_v2_gene33459,
Tp57577_TGAC_v2_gene33615, Tp57577_TGAC_v2_gene33648, Tp57577_TGAC_v2_gene33684, Tp57577_TGAC_v2_gene33769, Tp57577_TGAC_v2_gene33814, Tp57577_TGAC_v2_gene33834, Tp57577_TGAC_v2_gene33935, Tp57577_TGAC_v2_gene33943, Tp57577_TGAC_v2_gene33950, Tp57577_TGAC_v2_gene33983, Tp57577_TGAC_v2_gene34002, Tp57577_TGAC_v2_gene34006, Tp57577_TGAC_v2_gene34046, Tp57577_TGAC_v2_gene34088, Tp57577_TGAC_v2_gene34205, Tp57577_TGAC_v2_gene34239, Tp57577_TGAC_v2_gene3458, Tp57577_TGAC_v2_gene34731, Tp57577_TGAC_v2_gene35035, Tp57577_TGAC_v2_gene35128, Tp57577_TGAC_v2_gene35202, Tp57577_TGAC_v2_gene35248, Tp57577_TGAC_v2_gene35274, Tp57577_TGAC_v2_gene35378, Tp57577_TGAC_v2_gene35517,
Tp57577_TGAC_v2_gene35621, Tp57577_TGAC_v2_gene35634, Tp57577_TGAC_v2_gene36748, Tp57577_TGAC_v2_gene36793, Tp57577_TGAC_v2_gene37056, Tp57577_TGAC_v2_gene37098, Tp57577_TGAC_v2_gene37183, Tp57577_TGAC_v2_gene37329, Tp57577_TGAC_v2_gene37410, Tp57577_TGAC_v2_gene37415, Tp57577_TGAC_v2_gene37510, Tp57577_TGAC_v2_gene37569, Tp57577_TGAC_v2_gene3760, Tp57577_TGAC_v2_gene37600, Tp57577_TGAC_v2_gene37623, Tp57577_TGAC_v2_gene37745, Tp57577_TGAC_v2_gene37849, Tp57577_TGAC_v2_gene37878, Tp57577_TGAC_v2_gene37911, Tp57577_TGAC_v2_gene37939, Tp57577_TGAC_v2_gene37944, Tp57577_TGAC_v2_gene37994, Tp57577_TGAC_v2_gene38054, Tp57577_TGAC_v2_gene38103, Tp57577_TGAC_v2_gene38163,
Tp57577_TGAC_v2_gene38204, Tp57577_TGAC_v2_gene38206, Tp57577_TGAC_v2_gene38235, Tp57577_TGAC_v2_gene38312, Tp57577_TGAC_v2_gene38321, Tp57577_TGAC_v2_gene38345, Tp57577_TGAC_v2_gene38346, Tp57577_TGAC_v2_gene38430, Tp57577_TGAC_v2_gene38433, Tp57577_TGAC_v2_gene38566, Tp57577_TGAC_v2_gene38707, Tp57577_TGAC_v2_gene38750, Tp57577_TGAC_v2_gene38792, Tp57577_TGAC_v2_gene38832, Tp57577_TGAC_v2_gene38890, Tp57577_TGAC_v2_gene3891, Tp57577_TGAC_v2_gene38930, Tp57577_TGAC_v2_gene38943, Tp57577_TGAC_v2_gene39100, Tp57577_TGAC_v2_gene39187, Tp57577_TGAC_v2_gene39678, Tp57577_TGAC_v2_gene39752, Tp57577_TGAC_v2_gene39842, Tp57577_TGAC_v2_gene40289, Tp57577_TGAC_v2_gene4045,
Tp57577_TGAC_v2_gene4056, Tp57577_TGAC_v2_gene4103, Tp57577_TGAC_v2_gene4218, Tp57577_TGAC_v2_gene4282, Tp57577_TGAC_v2_gene4300, Tp57577_TGAC_v2_gene4317, Tp57577_TGAC_v2_gene4363, Tp57577_TGAC_v2_gene4595, Tp57577_TGAC_v2_gene4764, Tp57577_TGAC_v2_gene4797, Tp57577_TGAC_v2_gene4874, Tp57577_TGAC_v2_gene4884, Tp57577_TGAC_v2_gene4896, Tp57577_TGAC_v2_gene4958, Tp57577_TGAC_v2_gene4995, Tp57577_TGAC_v2_gene5046, Tp57577_TGAC_v2_gene5398, Tp57577_TGAC_v2_gene5435, Tp57577_TGAC_v2_gene5462, Tp57577_TGAC_v2_gene5536, Tp57577_TGAC_v2_gene5564, Tp57577_TGAC_v2_gene5950, Tp57577_TGAC_v2_gene5963, Tp57577_TGAC_v2_gene5992, Tp57577_TGAC_v2_gene6013,
Tp57577_TGAC_v2_gene6030, Tp57577_TGAC_v2_gene6180, Tp57577_TGAC_v2_gene6229, Tp57577_TGAC_v2_gene6364, Tp57577_TGAC_v2_gene6490, Tp57577_TGAC_v2_gene6494, Tp57577_TGAC_v2_gene6577, Tp57577_TGAC_v2_gene6608, Tp57577_TGAC_v2_gene6751, Tp57577_TGAC_v2_gene6809, Tp57577_TGAC_v2_gene6818, Tp57577_TGAC_v2_gene6909, Tp57577_TGAC_v2_gene6913, Tp57577_TGAC_v2_gene7503, Tp57577_TGAC_v2_gene763, Tp57577_TGAC_v2_gene765, Tp57577_TGAC_v2_gene7782, Tp57577_TGAC_v2_gene790, Tp57577_TGAC_v2_gene7901, Tp57577_TGAC_v2_gene7959, Tp57577_TGAC_v2_gene7979, Tp57577_TGAC_v2_gene8002, Tp57577_TGAC_v2_gene8038, Tp57577_TGAC_v2_gene8092, Tp57577_TGAC_v2_gene8200,
Tp57577_TGAC_v2_gene8228, Tp57577_TGAC_v2_gene8287, Tp57577_TGAC_v2_gene8491, Tp57577_TGAC_v2_gene8493, Tp57577_TGAC_v2_gene8628, Tp57577_TGAC_v2_gene8688, Tp57577_TGAC_v2_gene8725, Tp57577_TGAC_v2_gene8824, Tp57577_TGAC_v2_gene8906, Tp57577_TGAC_v2_gene8980, Tp57577_TGAC_v2_gene8982, Tp57577_TGAC_v2_gene8996, Tp57577_TGAC_v2_gene9021, Tp57577_TGAC_v2_gene9218, Tp57577_TGAC_v2_gene9290, Tp57577_TGAC_v2_gene9413, Tp57577_TGAC_v2_gene9425, Tp57577_TGAC_v2_gene9430, Tp57577_TGAC_v2_gene9604, Tp57577_TGAC_v2_gene9632, Tp57577_TGAC_v2_gene9635, Tp57577_TGAC_v2_gene9903, Tp57577_TGAC_v2_gene9999
